Progressive trimming of alpha-1,2-linked mannose residues from Man9/8/7GlcNAc2 to produce Man5GlcNAc2

Organism: Canis familiaris
Source: Reactome R-CFA-964827; GO: Golgi apparatus N-glycan mannose trimming (GO:1904381)

Inferred computationally, by protein orthology, from the curated human pathway; names of forms and residue numbers follow that pathway's proteins.

Parent pathway: N-glycan trimming and elongation in the cis-Golgi

PMID: 10915796

Steps (the source gives no order):

Step 1: Progressive trimming of alpha-1,2-linked mannose residues from Man9GlcNAc2 to produce Man5GlcNAc2
(GlcNAc)2 (Man)9 => (GlcNAc)2 (Man)5 (Asn)1 + 4 Man
Takes place in: Golgi lumen
Catalyst: MAN1A1/A2/C1 [Golgi membrane], mannosyl-oligosaccharide 1,2-alpha-mannosidase activity (EC 3.2.1.113)
Where:
  (GlcNAc)2 (Man)9 = N-{alpha-Man-(1->3)-[alpha-Man-(1->2)-alpha-Man-(1->6)]-alpha-Man-(1->6)-[alpha-Man-(1->6)-[alpha-Man-(1->2)-alpha-Man-(1->2)]-alpha-Man-(1->3)]-beta-Man-(1->4)-beta-GlcnAc-(1->4)-beta-GlcNAc}-L-Asn residue
  (GlcNAc)2 (Man)5 (Asn)1 = N-{alpha-Man-(1->3)-[alpha-Man-(1->3)-[alpha-Man-(1->6)]-alpha-Man-(1->6)]-beta-Man-(1->4)-beta-GlcNAc-(1->4)-beta-GlcNac}-L-Asn residue
  Man = D-mannopyranose
  MAN1A1/A2/C1 = any of MAN1A1, MAN1A2, MAN1C1
PMID: 10915796

Step 2: Progressive trimming of alpha-1,2-linked mannose residues from Man8GlcNAc2 to produce Man5GlcNAc2
(GlcNAc)2 (Man)8 glycans => (GlcNAc)2 (Man)5 (Asn)1 + 3 Man
Takes place in: Golgi lumen
Catalyst: MAN1A1/A2/C1 [Golgi membrane], mannosyl-oligosaccharide 1,2-alpha-mannosidase activity (EC 3.2.1.113)
Where:
  (GlcNAc)2 (Man)8 glycans = any of (GlcNAc)2 (Man)8b, (GlcNAc)2 (Man)8a, (GlcNAc)2 (Man)8c
  (GlcNAc)2 (Man)8b = N(4)-{alpha-D-Manp-(1->2)-alpha-D-Manp-(1->2)-alpha-D-Manp-(1->3)-[alpha-D-Manp-(1->3)-[alpha-D-Manp-(1->2)-alpha-D-Manp-(1->6)]-alpha-D-Manp-(1->6)]-beta-D-Manp-(1->4)-beta-D-GlcpNAc-(1->4)-beta-D-GlcpNAc}-Asn residue
  (GlcNAc)2 (Man)8a = N(4)-{alpha-D-Man-(1->2)-alpha-D-Man-(1->3)-[alpha-D-Man-(1->2)-alpha-D-Man-(1->3)-[alpha-D-Man-(1->2)-alpha-D-Man-(1->6)]-alpha-D-Man-(1->6)]-beta-D-Man-(1->4)-beta-D-GlcNAc-(1->4)-beta-D-GlcNAc}-Asn residue
  (GlcNAc)2 (Man)8c = N(4)-{alpha-D-Man-(1->2)-alpha-D-Man-(1->2)-alpha-D-Man-(1->3)-[alpha-D-Man-(1->6)-[alpha-D-Man-(1->2)-alpha-D-Man-(1->3)]-alpha-D-Man-(1->6)]-beta-D-Man-(1->4)-beta-D-GlcNAc-(1->4)-beta-D-GlcNAc}-Asn residue
PMID: 10915796

Step 3: Progressive trimming of alpha-1,2-linked mannose residues from Man7GlcNAc2 to produce Man5GlcNAc2
(GlcNAc)2 (Man)7bc => (GlcNAc)2 (Man)5 (Asn)1 + 2 Man
Takes place in: Golgi lumen
Catalyst: MAN1A1/A2/C1 [Golgi membrane], mannosyl-oligosaccharide 1,2-alpha-mannosidase activity (EC 3.2.1.113)
Where:
  (GlcNAc)2 (Man)7bc = N(4)-{alpha-D-Man-(1->2)-alpha-D-Man-(1->3)-[alpha-D-Man-(1->3)-[alpha-D-Man-(1->2)-alpha-D-Man-(1->6)]-alpha-D-Man-(1->6)]-beta-D-Man-(1->4)-beta-D-GlcNAc-(1->4)-beta-D-GlcNAc}-Asn residue
PMID: 10915796

Members (3): MAN1A1, MAN1A2, MAN1C1